# Nutrient uptake > metal homeostasis > iron > long-distance iron transport > ferric cation chelator protein (FPN)

Organism: Setaria viridis
Source: MapMan bin assignment (PLAZA 5.0)

Genes assigned to this bin (1):
- LOC117851224 (solute carrier family 40 member 1)

Identifier: 25.4.2.5.2
Parent bin: Nutrient uptake > metal homeostasis > iron > long-distance iron transport
